Carbohydrate-active enzymes of one genome, by CAZy family (locus or protein name [GenBank protein]).
Glycoside Hydrolases (GH) in 58 proteins; GlycosylTransferases (GT) in 35 proteins; Polysaccharide Lyases (PL) in 2 proteins; Carbohydrate Esterases (CE) in 3 proteins; Carbohydrate-Binding Modules (CBM) in 5 proteins

GH1
  G4G27_23235 [QNA86567.1]
  G4G27_16320 (fragment) [QNA87040.1]
  G4G27_16325 [QNA85386.1]
  G4G27_10475 [QNA84364.1]
GH2
  G4G27_16125 [QNA85353.1]
  G4G27_09345 [QNA84166.1]
  G4G27_05605 [QNA83537.1]
GH3
  G4G27_03230 [QNA83132.1]
  G4G27_02875 [QNA83074.1]
  G4G27_11155 [QNA86929.1]
  G4G27_20765 [QNA86142.1]
  G4G27_15515 [QNA87020.1]
  G4G27_09340 [QNA84165.1]
GH5
  G4G27_23425 [QNA86597.1]
GH10
  G4G27_04160 [QNA83289.1]
  G4G27_04155 [QNA83288.1]
GH13
  G4G27_04420 [QNA83333.1]
GH18+CE4+GT2
  G4G27_14990 [QNA85157.1]
GH20
  G4G27_20810 [QNA86149.1]
GH23
  G4G27_00035 [QNA82577.1]
  G4G27_06650 [QNA86836.1]
  G4G27_22170 [QNA86383.1]
  G4G27_07050 [QNA83772.1]
  G4G27_18425 [QNA85736.1]
  G4G27_07530 [QNA86858.1]
GH24
  G4G27_14870 [QNA85134.1]
GH25
  G4G27_05220 [QNA83469.1]
GH27
  G4G27_22480 [QNA87171.1]
  G4G27_11450 [QNA84536.1]
GH29
  G4G27_11105 [QNA86926.1]
GH31
  G4G27_11110 [QNA84477.1]
GH35
  G4G27_11115 [QNA84478.1]
GH36
  G4G27_01610 [QNA82851.1]
GH37
  G4G27_16345 (TreA) [QNA85390.1]
GH39
  G4G27_11190 [QNA84490.1]
GH42
  G4G27_16360 [QNA85392.1]
GH43
  G4G27_22435 [QNA87170.1]
  G4G27_11440 [QNA84534.1]
  G4G27_11445 [QNA84535.1]
GH43+CBM91
  G4G27_11195 [QNA84491.1]
GH47
  G4G27_04770 [QNA83392.1]
GH51
  G4G27_11435 [QNA84533.1]
GH74
  G4G27_11120 (fragment) [QNA86927.1]
GH78
  G4G27_20735 [QNA86136.1]
GH92
  G4G27_00950 [QNA82733.1]
GH102
  G4G27_04080 [QNA86771.1]
GH103
  G4G27_07840 [QNA83907.1]
GH105
  G4G27_16140 [QNA85356.1]
GH130
  G4G27_02290 [QNA82972.1]
  G4G27_06780 [QNA86839.1]
  G4G27_13540 [QNA84907.1]
  G4G27_05300 [QNA83485.1]
GH142
  G4G27_22360 [QNA87167.1]
GH144
  G4G27_23265 [QNA86571.1]
GH146
  G4G27_22420 [QNA86429.1]
GH154
  G4G27_16115 [QNA85351.1]
GH171
  G4G27_09845 [QNA84254.1]
GH188
  G4G27_20530 [QNA87132.1]
GT1
  G4G27_04675 [QNA83376.1]
  G4G27_04680 [QNA83377.1]
GT2
  G4G27_03890 [QNA83241.1]
  G4G27_20250 [QNA86053.1]
  G4G27_21295 [QNA86229.1]
  G4G27_13045 [QNA84818.1]
  G4G27_09135 [QNA84132.1]
  G4G27_04170 [QNA86772.1]
GT4
  G4G27_01985 [QNA82915.1]
  G4G27_04130 [QNA83283.1]
  G4G27_03905 [QNA83244.1]
  G4G27_00470 [QNA82647.1]
  G4G27_03935 [QNA83250.1]
  G4G27_03895 [QNA83242.1]
  G4G27_05935 [QNA83589.1]
  G4G27_05355 [QNA83495.1]
  G4G27_19940 [QNA85997.1]
  G4G27_08845 [QNA84083.1]
  G4G27_04595 [QNA86783.1]
  G4G27_19925 [QNA85995.1]
  G4G27_13950 [QNA84975.1]
  G4G27_10825 [QNA84429.1]
  G4G27_13545 [QNA84908.1]
GT22
  G4G27_19380 (fragment) [QNA85898.1]
GT28
  G4G27_03150 (MurG) [QNA83117.1]
GT39
  G4G27_13040 (fragment) [QNA84817.1]
GT51
  G4G27_18880 (PbpC) [QNA87100.1]
  G4G27_08755 (MtgA) [QNA84067.1]
  G4G27_18985 [QNA85829.1]
  G4G27_13630 [QNA84921.1]
  G4G27_20560 [QNA86108.1]
GT119
  G4G27_07300 (RodA) [QNA83811.1]
  G4G27_03145 [QNA86747.1]
GT121
  G4G27_04590 [QNA83362.1]
PL6
  G4G27_16400 [QNA85400.1]
PL17
  G4G27_16395 [QNA85399.1]
CE9
  G4G27_20830 (NagA) [QNA86153.1]
CE12
  G4G27_16380 [QNA85396.1]
CBM50
  G4G27_02010 [QNA82920.1]
  G4G27_23785 [QNA86661.1]
CBM50+CBM50
  G4G27_22105 [QNA86372.1]
  G4G27_07640 [QNA83872.1]

Name of this entry: Sphingomonas alpina So64.6b.